# Vesicle trafficking > Golgi-ER retrograde trafficking > protein cargo receptor activities > cargo receptor (PDI-C)

Organism: Solanum tuberosum
Source: MapMan bin assignment (PLAZA 5.0)

Genes assigned to this bin (1):
- LOC102606188 (protein disulfide isomerase-like 5-4)

Identifier: 22.2.2.3
Parent bin: Vesicle trafficking > Golgi-ER retrograde trafficking > protein cargo receptor activities
